Pathway: Other types of O-glycan biosynthesis - Nocardioides seonyuensis
KEGG pathway nsn00514
Organism: Nocardioides seonyuensis (Prokaryotes > Bacteria > Actinomycetota > Nocardioides)
Projected from a reference pathway through KEGG orthologs, so not all of it need apply to this organism.
Only part of this genome's gene assignments is listed here.
Class: Metabolism > Glycan biosynthesis and metabolism

Reactions
  Dolichyl phosphate D-mannose + [Protein]-L-serine <=> Dolichyl phosphate + G13027 (R07620, EC 2.4.1.109). Catalysed by dolichyl-phosphate-mannose-protein mannosyltransferase: EXE58_11540.
